Organism: Chondrus crispus
Source: MapMan bin assignment (Mercator4 X4, Ensembl Plants 39)

Cyclophilin (13):
- CHC_T00000384001 (hypothetical protein)
- CHC_T00001971001 (hypothetical protein)
- CHC_T00006154001 (hypothetical protein)
- CHC_T00006996001 (hypothetical protein)
- CHC_T00007912001 (hypothetical protein)
- CHC_T00008420001 (Peptidyl-prolyl cis-trans isomerase)
- CHC_T00008599001 (peptidyl-prolyl cis-trans isomerase)
- CHC_T00008726001 (Peptidyl-prolyl cis-trans isomerase)
- CHC_T00008963001 (Peptidyl-prolyl cis-trans isomerase)
- CHC_T00009116001 (Peptidyl-prolyl cis-trans isomerase)
- CHC_T00009539001 (Peptidyl-prolyl cis-trans isomerase)
- CHC_T00009552001 (Peptidyl-prolyl cis-trans isomerase)
- CHC_T00010100001 (Peptidyl-prolyl cis-trans isomerase)

FKBP (10):
- CHC_T00004338001 (hypothetical protein)
- CHC_T00007958001 (hypothetical protein)
- CHC_T00007696001 (hypothetical protein)
- CHC_T00003821001 (hypothetical protein)
- CHC_T00007310001 (hypothetical protein)
- CHC_T00006301001 (hypothetical protein)
- CHC_T00010005001 (peptide methionine sulfoxide reductase)
- CHC_T00005215001 (hypothetical protein)
- CHC_T00008322001 (TPR repeat-containing protein)
- CHC_T00007730001 (hypothetical protein)

TF nascent polypeptide chaperone (1):
CHC_T00001335001

Parvulin peptidyl-prolyl isomerase (2):
CHC_T00003429001 CHC_T00007913001

MapMan bin: Protein modification > protein folding and quality control > protein folding catalyst activities
Identifier: 18.13.5
Parent bin: Protein modification > protein folding and quality control
Child terms with annotated genes: Protein modification > protein folding and quality control > protein folding catalyst activities > Cyclophilin protein folding catalyst (13); Protein modification > protein folding and quality control > protein folding catalyst activities > FKBP protein folding catalyst (10); Protein modification > protein folding and quality control > protein folding catalyst activities > TF nascent polypeptide chaperone (1); Protein modification > protein folding and quality control > protein folding catalyst activities > Parvulin peptidyl-prolyl isomerase (2)
